L-arginine biosynthesis in Pseudovibrio denitrificans

Class: Amino-acid biosynthesis. Proteins placed by automatic annotation (unreviewed entries).

Sub-pathway: N(2)-acetyl-L-ornithine from L-glutamate
Step 1 of 4: amino-acid N-acetyltransferase (EC 2.3.1.1); glutamate N-acetyltransferase (EC 2.3.1.35). Genes: argJ (SAMN05444141_10322, A0A1I7AFT0)
  L-glutamate + acetyl-CoA = N-acetyl-L-glutamate + CoA + H(+) [RHEA:24292]
  N(2)-acetyl-L-ornithine + L-glutamate = N-acetyl-L-glutamate + L-ornithine [RHEA:15349]
Step 2 of 4: acetylglutamate kinase (EC 2.7.2.8). Genes: argB (SAMN05444141_106213, A0A1I7CP56)
  N-acetyl-L-glutamate + ATP = N-acetyl-L-glutamyl 5-phosphate + ADP [RHEA:14629]
Step 3 of 4: N-acetyl-gamma-glutamyl-phosphate reductase (EC 1.2.1.38). Genes: argC (SAMN05444141_103525, A0A1I7B0P3)
  N-acetyl-L-glutamate 5-semialdehyde + phosphate + NADP(+) = N-acetyl-L-glutamyl 5-phosphate + NADPH + H(+) [RHEA:21588]
Step 4 of 4: acetylornithine transaminase (EC 2.6.1.11). Genes: argD (SAMN05444141_105336, A0A1I7C9C0)
  N(2)-acetyl-L-ornithine + 2-oxoglutarate = N-acetyl-L-glutamate 5-semialdehyde + L-glutamate [RHEA:18049]

Sub-pathway: carbamoyl phosphate from bicarbonate
Step 1 of 1: carbamoyl-phosphate synthase (glutamine-hydrolyzing) (EC 6.3.5.5). Genes: carA (SAMN05444141_102243, A0A1I6ZCF6)
  hydrogencarbonate + L-glutamine + 2 ATP + H2O = carbamoyl phosphate + L-glutamate + 2 ADP + phosphate + 2 H(+) [RHEA:18633]
  L-glutamine + H2O = L-glutamate + NH4(+) [RHEA:15889]
Step 1 of 1: carbamoyl-phosphate synthase (glutamine-hydrolyzing) (EC 6.3.5.5); carbamoyl-phosphate synthase (ammonia) (EC 6.3.4.16). Genes: carB (SAMN05444141_102239, A0A1I6ZC81)
  hydrogencarbonate + L-glutamine + 2 ATP + H2O = carbamoyl phosphate + L-glutamate + 2 ADP + phosphate + 2 H(+) [RHEA:18633]
  hydrogencarbonate + NH4(+) + 2 ATP = carbamoyl phosphate + 2 ADP + phosphate + 2 H(+) [RHEA:18029]

Sub-pathway: L-arginine from L-ornithine and carbamoyl phosphate
Step 2 of 3: argininosuccinate synthase (EC 6.3.4.5). Genes: argG (SAMN05444141_103151, A0A1I7AK82)
  L-citrulline + L-aspartate + ATP = 2-(N(omega)-L-arginino)succinate + AMP + diphosphate + H(+) [RHEA:10932]
Step 3 of 3: argininosuccinate lyase (EC 4.3.2.1). Genes: argH (SAMN05444141_103251, A0A1I7AP64), argH (SAMN05444141_104102, A0A1I7BME1)
  2-(N(omega)-L-arginino)succinate = fumarate + L-arginine [RHEA:24020]
